Pathway: beta-Alanine metabolism - Neisseria subflava
KEGG pathway nsf00410
Organism: Neisseria subflava (Prokaryotes > Bacteria > Betaproteobacteria > Neisseria)
The steps and any description are KEGG's general ones. This genome's genes are matched to them by orthology.
Class: Metabolism > Metabolism of other amino acids

## Reactions
  beta-Alanine => Pantothenate. ATP + (R)-Pantoate + beta-Alanine <=> AMP + Diphosphate + Pantothenate (R02473, EC 6.3.2.1). Catalysed by pantoate--beta-alanine ligase: FAH66_05385.
  L-Aspartate => beta-Alanine. L-Aspartate <=> beta-Alanine + CO2 (R00489, EC 4.1.1.11). Catalysed by aspartate 1-decarboxylase: FAH66_05000.
  3-Aminopropanal => beta-Alanine. 3-Aminopropanal + NAD+ + H2O <=> beta-Alanine + NADH + H+ (R00904, EC 1.2.1.3). Catalysed by aldehyde dehydrogenase (NAD+): FAH66_01885.
  4-Aminobutyraldehyde => 4-Aminobutanoate. 4-Aminobutyraldehyde + NAD+ + H2O <=> 4-Aminobutanoate + NADH + H+ (R02549, EC 1.2.1.3). Catalysed by aldehyde dehydrogenase (NAD+): FAH66_01885.
